A KEGG organism pathway
Organism: Thermodesulfovibrio yellowstonii (Prokaryotes > Bacteria > Nitrospirota > Thermodesulfovibrio)
Genes are placed on KEGG's reference pathway by orthology. The organism may not use every step.

Reaction sequence 1 (genes listed for only part of it)
(1) Acetyl-CoA <=> Malonyl-CoA. ATP + Acetyl-CoA + HCO3- <=> ADP + Orthophosphate + Malonyl-CoA (R00742, EC 6.4.1.2). Catalysed by acetyl-CoA carboxylase, biotin carboxylase subunit: accC1 (THEYE_A0398); acetyl-CoA carboxylase carboxyl transferase subunit alpha: accA (THEYE_A0319); acetyl-CoA carboxylase carboxyl transferase subunit beta: accD (THEYE_A0559); acetyl-CoA carboxylase biotin carboxyl carrier protein: accB (THEYE_A0399).
(2) Malonyl-CoA => Malonyl-[acyl-carrier protein]. Malonyl-CoA + Acyl-carrier protein <=> CoA + Malonyl-[acyl-carrier protein] (R01626, EC 2.3.1.39). Catalysed by [acyl-carrier-protein] S-malonyltransferase: fabD (THEYE_A1586), fabD2 (THEYE_A1638).
(3) From the substrate of step 1: Acetyl-CoA => Acetyl-[acyl-carrier protein]. Reaction R01624. No gene is listed for this step.
(4) Acetyl-[acyl-carrier protein] + Malonyl-[acyl-carrier protein] => Acetoacetyl-[acp]. Acetyl-[acyl-carrier protein] + Malonyl-[acyl-carrier protein] <=> Acetoacetyl-[acp] + CO2 + Acyl-carrier protein (R04355, EC 2.3.1.179). Catalysed by 3-oxoacyl-[acyl-carrier-protein] synthase II: THEYE_A0103.
  Alternative to steps 3-4: Acetyl-CoA + Malonyl-[acyl-carrier protein] => Acetoacetyl-[acp]. Acetyl-CoA + Malonyl-[acyl-carrier protein] <=> Acetoacetyl-[acp] + CoA + CO2 (R10707, EC 2.3.1.180). Catalysed by 3-oxoacyl-[acyl-carrier-protein] synthase III: THEYE_A1477.

Further reactions
  Acetoacetyl-[acp] <=> (3R)-3-Hydroxybutanoyl-[acyl-carrier protein]. (3R)-3-Hydroxybutanoyl-[acyl-carrier protein] + NADP+ <=> Acetoacetyl-[acp] + NADPH + H+ (R04533, EC 1.1.1.100). Catalysed by 3-oxoacyl-[acyl-carrier protein] reductase: fabG (THEYE_A0101).
  (3R)-3-Hydroxybutanoyl-[acyl-carrier protein] <=> But-2-enoyl-[acyl-carrier protein]. (3R)-3-Hydroxybutanoyl-[acyl-carrier protein] <=> But-2-enoyl-[acyl-carrier protein] + H2O (R04428, EC 4.2.1.59). Catalysed by 3-hydroxyacyl-[acyl-carrier-protein] dehydratase: fabZ (THEYE_A0091).
  Butyryl-[acp] + Malonyl-[acyl-carrier protein] => 3-Oxohexanoyl-[acp]. Butyryl-[acp] + Malonyl-[acyl-carrier protein] <=> 3-Oxohexanoyl-[acp] + CO2 + Acyl-carrier protein (R04952, EC 2.3.1.179). Catalysed by 3-oxoacyl-[acyl-carrier-protein] synthase II: THEYE_A0103.
  3-Oxohexanoyl-[acp] <=> (3R)-3-Hydroxyhexanoyl-[acyl-carrier protein]. (3R)-3-Hydroxyhexanoyl-[acyl-carrier protein] + NADP+ <=> 3-Oxohexanoyl-[acp] + NADPH + H+ (R04953, EC 1.1.1.100). Catalysed by 3-oxoacyl-[acyl-carrier protein] reductase: fabG.
  (3R)-3-Hydroxyhexanoyl-[acyl-carrier protein] <=> trans-Hex-2-enoyl-[acp]. (3R)-3-Hydroxyhexanoyl-[acyl-carrier protein] <=> trans-Hex-2-enoyl-[acp] + H2O (R04954, EC 4.2.1.59). Catalysed by 3-hydroxyacyl-[acyl-carrier-protein] dehydratase: fabZ.
  Hexanoyl-[acp] + Malonyl-[acyl-carrier protein] => 3-Oxooctanoyl-[acp]. Hexanoyl-[acp] + Malonyl-[acyl-carrier protein] <=> 3-Oxooctanoyl-[acp] + CO2 + Acyl-carrier protein (R04957, EC 2.3.1.179). Catalysed by 3-oxoacyl-[acyl-carrier-protein] synthase II: THEYE_A0103.
  3-Oxooctanoyl-[acp] <=> (3R)-3-Hydroxyoctanoyl-[acyl-carrier protein]. (3R)-3-Hydroxyoctanoyl-[acyl-carrier protein] + NADP+ <=> 3-Oxooctanoyl-[acp] + NADPH + H+ (R04536, EC 1.1.1.100). Catalysed by 3-oxoacyl-[acyl-carrier protein] reductase: fabG.
  (3R)-3-Hydroxyoctanoyl-[acyl-carrier protein] <=> trans-Oct-2-enoyl-[acp]. (3R)-3-Hydroxyoctanoyl-[acyl-carrier protein] <=> trans-Oct-2-enoyl-[acp] + H2O (R04537, EC 4.2.1.59). Catalysed by 3-hydroxyacyl-[acyl-carrier-protein] dehydratase: fabZ.
  Octanoyl-[acp] + Malonyl-[acyl-carrier protein] => 3-Oxodecanoyl-[acp]. Octanoyl-[acp] + Malonyl-[acyl-carrier protein] <=> 3-Oxodecanoyl-[acp] + CO2 + Acyl-carrier protein (R04960, EC 2.3.1.179). Catalysed by 3-oxoacyl-[acyl-carrier-protein] synthase II: THEYE_A0103.
  3-Oxodecanoyl-[acp] <=> (3R)-3-Hydroxydecanoyl-[acyl-carrier protein]. (3R)-3-Hydroxydecanoyl-[acyl-carrier protein] + NADP+ <=> 3-Oxodecanoyl-[acp] + NADPH (R04534, EC 1.1.1.100). Catalysed by 3-oxoacyl-[acyl-carrier protein] reductase: fabG.
  (3R)-3-Hydroxydecanoyl-[acyl-carrier protein] <=> trans-Dec-2-enoyl-[acp]. (3R)-3-Hydroxydecanoyl-[acyl-carrier protein] <=> trans-Dec-2-enoyl-[acp] + H2O (R04535, EC 4.2.1.59). Catalysed by 3-hydroxyacyl-[acyl-carrier-protein] dehydratase: fabZ.
  Decanoyl-[acp] + Malonyl-[acyl-carrier protein] => 3-Oxododecanoyl-[acp]. Decanoyl-[acp] + Malonyl-[acyl-carrier protein] <=> 3-Oxododecanoyl-[acp] + CO2 + Acyl-carrier protein (R04963, EC 2.3.1.179). Catalysed by 3-oxoacyl-[acyl-carrier-protein] synthase II: THEYE_A0103.
  3-Oxododecanoyl-[acp] <=> (3R)-3-Hydroxydodecanoyl-[acyl-carrier protein]. (3R)-3-Hydroxydodecanoyl-[acyl-carrier protein] + NADP+ <=> 3-Oxododecanoyl-[acp] + NADPH + H+ (R04964, EC 1.1.1.100). Catalysed by 3-oxoacyl-[acyl-carrier protein] reductase: fabG.
  (3R)-3-Hydroxydodecanoyl-[acyl-carrier protein] <=> trans-Dodec-2-enoyl-[acp]. (3R)-3-Hydroxydodecanoyl-[acyl-carrier protein] <=> trans-Dodec-2-enoyl-[acp] + H2O (R04965, EC 4.2.1.59). Catalysed by 3-hydroxyacyl-[acyl-carrier-protein] dehydratase: fabZ.
  Dodecanoyl-[acyl-carrier protein] + Malonyl-[acyl-carrier protein] => 3-Oxotetradecanoyl-[acp]. Dodecanoyl-[acyl-carrier protein] + Malonyl-[acyl-carrier protein] <=> 3-Oxotetradecanoyl-[acp] + CO2 + Acyl-carrier protein (R04726, EC 2.3.1.179). Catalysed by 3-oxoacyl-[acyl-carrier-protein] synthase II: THEYE_A0103.
  3-Oxotetradecanoyl-[acp] <=> (3R)-3-Hydroxytetradecanoyl-[acyl-carrier protein]. (3R)-3-Hydroxytetradecanoyl-[acyl-carrier protein] + NADP+ <=> 3-Oxotetradecanoyl-[acp] + NADPH + H+ (R04566, EC 1.1.1.100). Catalysed by 3-oxoacyl-[acyl-carrier protein] reductase: fabG.
  (3R)-3-Hydroxytetradecanoyl-[acyl-carrier protein] <=> trans-Tetradec-2-enoyl-[acp]. (3R)-3-Hydroxytetradecanoyl-[acyl-carrier protein] <=> trans-Tetradec-2-enoyl-[acp] + H2O (R04568, EC 4.2.1.59). Catalysed by 3-hydroxyacyl-[acyl-carrier-protein] dehydratase: fabZ.
  Tetradecanoyl-[acp] + Malonyl-[acyl-carrier protein] => 3-Oxohexadecanoyl-[acp]. Tetradecanoyl-[acp] + Malonyl-[acyl-carrier protein] <=> 3-Oxohexadecanoyl-[acp] + CO2 + Acyl-carrier protein (R04968, EC 2.3.1.179). Catalysed by 3-oxoacyl-[acyl-carrier-protein] synthase II: THEYE_A0103.
  3-Oxohexadecanoyl-[acp] <=> (3R)-3-Hydroxypalmitoyl-[acyl-carrier protein]. (3R)-3-Hydroxypalmitoyl-[acyl-carrier protein] + NADP+ <=> 3-Oxohexadecanoyl-[acp] + NADPH + H+ (R04543, EC 1.1.1.100). Catalysed by 3-oxoacyl-[acyl-carrier protein] reductase: fabG.
  (3R)-3-Hydroxypalmitoyl-[acyl-carrier protein] <=> trans-Hexadec-2-enoyl-[acp]. (3R)-3-Hydroxypalmitoyl-[acyl-carrier protein] <=> trans-Hexadec-2-enoyl-[acp] + H2O (R04544, EC 4.2.1.59). Catalysed by 3-hydroxyacyl-[acyl-carrier-protein] dehydratase: fabZ.
  Acyl-[acyl-carrier protein] + Malonyl-[acyl-carrier protein] => 3-Oxoacyl-[acyl-carrier protein]. Acyl-[acyl-carrier protein] + Malonyl-[acyl-carrier protein] <=> 3-Oxoacyl-[acyl-carrier protein] + CO2 + Acyl-carrier protein (R02768, EC 2.3.1.179). Catalysed by 3-oxoacyl-[acyl-carrier-protein] synthase II: THEYE_A0103.
  3-Oxoacyl-[acyl-carrier protein] <=> (3R)-3-Hydroxyacyl-[acyl-carrier protein]. (3R)-3-Hydroxyacyl-[acyl-carrier protein] + NADP+ <=> 3-Oxoacyl-[acyl-carrier protein] + NADPH + H+ (R02767, EC 1.1.1.100). Catalysed by 3-oxoacyl-[acyl-carrier protein] reductase: fabG.
  (3R)-3-Hydroxyacyl-[acyl-carrier protein] <=> trans-2,3-Dehydroacyl-[acyl-carrier protein]. (3R)-3-Hydroxyacyl-[acyl-carrier protein] <=> trans-2,3-Dehydroacyl-[acyl-carrier protein] + H2O (R10208, EC 4.2.1.59). Catalysed by 3-hydroxyacyl-[acyl-carrier-protein] dehydratase: fabZ.
  Hexadecanoyl-[acp] + Malonyl-[acyl-carrier protein] => 3-Oxostearoyl-[acp]. Hexadecanoyl-[acp] + Malonyl-[acyl-carrier protein] <=> 3-Oxostearoyl-[acp] + Acyl-carrier protein + CO2 (R07762, EC 2.3.1.179). Catalysed by 3-oxoacyl-[acyl-carrier-protein] synthase II: THEYE_A0103.
  3-Oxostearoyl-[acp] <=> (3R)-3-Hydroxyoctadecanoyl-[acyl-carrier protein]. 3-Oxostearoyl-[acp] + NADPH + H+ <=> (3R)-3-Hydroxyoctadecanoyl-[acyl-carrier protein] + NADP+ (R07763, EC 1.1.1.100). Catalysed by 3-oxoacyl-[acyl-carrier protein] reductase: fabG.
  (3R)-3-Hydroxyoctadecanoyl-[acyl-carrier protein] <=> (2E)-Octadecenoyl-[acp]. (3R)-3-Hydroxyoctadecanoyl-[acyl-carrier protein] <=> (2E)-Octadecenoyl-[acp] + H2O (R07764, EC 2.3.1.-, 4.2.1.-). Catalysed by 3-hydroxyacyl-[acyl-carrier-protein] dehydratase: fabZ.

Other genes on the map
  acpP (THEYE_A0102): acyl carrier protein [K02078]

This pathway is Fatty acid biosynthesis - Thermodesulfovibrio yellowstonii.
KEGG pathway tye00061
Class: Metabolism > Lipid metabolism

Modules complete in this genome
  Fatty acid biosynthesis, initiation (M00082)
